One subsystem of EMBL GEMs Spiribacter salinus M19 40, a genome-scale metabolic model of Spiribacter salinus M19 40: 15 reactions and 12 genes.
The model file names no subsystems; reactions are grouped by the subsystem or pathway that their identifiers have in BiGG, VMH, KEGG or MetaCyc, so a group may be only a fragment of its pathway.

1. Acetolactate synthase, EC 2.2.1.6
   H+ + 2 Pyruvate → (S)-2-Acetolactate + CO2  (cytosol)
   Genes: WP_016352919.1 and WP_016353667.1

2. Ketol-acid reductoisomerase (2,3-dihydroxy-3-methylbutanoate), EC 1.1.1.86
   (R)-2,3-Dihydroxy-3-methylbutanoate + NADP+ ⇌ (S)-2-Acetolactate + H+ + NADPH  (cytosol)
   Genes: WP_016352920.1

3. Dihydroxy-acid dehydratase (2,3-dihydroxy-3-methylbutanoate), EC 4.2.1.9
   (R)-2,3-Dihydroxy-3-methylbutanoate → 3-Methyl-2-oxobutanoate + H2O  (cytosol)
   Genes: WP_016352720.1 or WP_016353244.1

4. 2-isopropylmalate synthase, EC 2.3.3.13
   3-Methyl-2-oxobutanoate + Acetyl-CoA + H2O → 3-Carboxy-3-hydroxy-4-methylpentanoate + CoA + H+  (cytosol)
   Genes: WP_016352922.1 or WP_016353590.1

5. 2-isopropylmalate hydratase, EC 4.2.1.33
   2-Isopropylmaleate + H2O ⇌ 3-Carboxy-3-hydroxy-4-methylpentanoate  (cytosol)
   Genes: WP_016353698.1 or (WP_016353697.1 and WP_016353698.1)

6. Valine transaminase, EC 2.6.1.6
   2-Oxoglutarate + L-Valine ⇌ 3-Methyl-2-oxobutanoate + L-Glutamate  (cytosol)
   Genes: WP_016352537.1

7. Isoleucine transaminase, EC 2.6.1.42
   2-Oxoglutarate + L-Isoleucine ⇌ (S)-3-Methyl-2-oxopentanoate + L-Glutamate  (cytosol)
   Genes: WP_016352537.1

8. Leucine transaminase (irreversible), EC 2.6.1.67
   4-Methyl-2-oxopentanoate + L-Glutamate → 2-Oxoglutarate + L-Leucine  (cytosol)
   Genes: WP_016352537.1

9. 3-isopropylmalate dehydrogenase, EC 1.1.1.85
   3-Carboxy-2-hydroxy-4-methylpentanoate + NAD+ → 3-Carboxy-4-methyl-2-oxopentanoate + H+ + NADH  (cytosol)
   Genes: WP_016353696.1

10. 2-Oxo-4-methyl-3-carboxypentanoate decarboxylation, EC 1.1.1.85
   3-Carboxy-4-methyl-2-oxopentanoate + H+ → 4-Methyl-2-oxopentanoate + CO2  (cytosol)
   Genes: none (spontaneous)

11. 3-isopropylmalate dehydratase, EC 4.2.1.33
   3-Carboxy-2-hydroxy-4-methylpentanoate ⇌ 2-Isopropylmaleate + H2O  (cytosol)
   Genes: WP_016353698.1 or (WP_016353697.1 and WP_016353698.1)

12. L-threonine deaminase, EC 4.3.1.19
   L-Threonine → 2-Oxobutanoate + Ammonium  (cytosol)
   Genes: WP_016354018.1

13. 2-aceto-2-hydroxybutanoate synthase, EC 2.2.1.6
   2-Oxobutanoate + H+ + Pyruvate → (S)-2-Aceto-2-hydroxybutanoate + CO2  (cytosol)
   Genes: WP_016352919.1 and WP_016353667.1

14. Ketol-acid reductoisomerase (2-Acetolactate), EC 1.1.1.86
   (S)-2-Aceto-2-hydroxybutanoate + H+ + NADPH ⇌ (R)-2,3-Dihydroxy-3-methylpentanoate + NADP+  (cytosol)
   Genes: WP_016352920.1

15. Dihydroxy-acid dehydratase (2,3-dihydroxy-3-methylpentanoate), EC 4.2.1.9
   (R)-2,3-Dihydroxy-3-methylpentanoate → (S)-3-Methyl-2-oxopentanoate + H2O  (cytosol)
   Genes: WP_016352720.1 or WP_016353244.1

Genes: WP_016352919.1, WP_016353667.1, WP_016352720.1, WP_016353244.1, WP_016352537.1, WP_016353696.1, WP_016353698.1, WP_016353697.1, WP_016352922.1, WP_016353590.1, WP_016352920.1, WP_016354018.1

Subsystem: Valine, leucine, and isoleucine metabolism